Carbohydrate-active enzymes of one genome, by CAZy family (locus or protein name [GenBank protein]).
Glycoside Hydrolases (GH) in 24 proteins; GlycosylTransferases (GT) in 41 proteins; Polysaccharide Lyases (PL) in 3 proteins; Carbohydrate Esterases (CE) in 2 proteins; Carbohydrate-Binding Modules (CBM) in 7 proteins

GH3 (1): RCC30_20020 (NagZ) [WRH90952.1]
GH13 (3): RCC30_23810 (TreC) [WRH91554.1]; RCC30_15390 [WRH90195.1]; RCC30_15385 (TreS) [WRH90194.1]
GH17 (1): RCC30_07925 [WRH93849.1]
GH17+GT2 (1): RCC30_05145 [WRH93384.1]
GH19 (2): RCC30_05570 [WRH93455.1]; RCC30_19565 [WRH90879.1]
GH23 (2): RCC30_04690 (MltF) [WRH93310.1]; RCC30_10140 [WRH94192.1]
GH23+CBM50+CBM50 (1): RCC30_17105 [WRH90474.1]
GH28 (1): RCC30_09960 [WRH94158.1]
GH32 (1): RCC30_14600 [WRH94912.1]
GH73 (1): RCC30_07415 (FlgJ) [WRH95018.1]
GH77 (1): RCC30_15325 (MalQ) [WRH90187.1]
GH102 (1): RCC30_27500 [WRH92123.1]
GH103 (1): RCC30_25850 (MltB) [WRH91860.1]
GH104 (1): RCC30_09665 (fragment) [WRH94115.1]
GH186 (1): RCC30_04885 [WRH93343.1]
GHnc (3): RCC30_19890 [WRH90932.1]; RCC30_21470 (MltG) [WRH91184.1]; RCC30_25845 [WRH91859.1]
GT2 (11): RCC30_00230 (PgaC) [WRH92615.1]; RCC30_20905 [WRH91088.1]; RCC30_01620 [WRH92836.1]; RCC30_15360 [WRH90189.1]; RCC30_01320 (MdoH) [WRH92789.1]; RCC30_10350 [WRH94224.1]; RCC30_10355 [WRH94225.1]; RCC30_14710 (ArnC) [WRH94929.1]; RCC30_11615 [WRH94429.1]; RCC30_06685 [WRH93640.1]; RCC30_07470 [WRH93772.1]
GT2+GTnc (1): RCC30_06675 [WRH93638.1]
GT4 (8): RCC30_20930 (fragment) [WRH91093.1]; RCC30_22965 [WRH91417.1]; RCC30_19875 [WRH90930.1]; RCC30_29565 [WRH92458.1]; RCC30_29560 [WRH92457.1]; RCC30_01790 [WRH92867.1]; RCC30_06485 (fragment) [WRH95010.1]; RCC30_10365 [WRH94227.1]
GT5 (1): RCC30_15315 (GlgA) [WRH90185.1]
GT9 (2): RCC30_01780 (WaaF) [WRH92865.1]; RCC30_01785 (WaaC) [WRH92866.1]
GT19 (1): RCC30_05260 (LpxB) [WRH93404.1]
GT28 (1): RCC30_24335 (MurG) [WRH91639.1]
GT30 (1): RCC30_01910 (WaaA) [WRH92882.1]
GT35 (1): RCC30_01205 [WRH92771.1]
GT44 (1): RCC30_02585 (fragment) [WRH92996.1]
GT51 (2): RCC30_01475 [WRH92814.1]; RCC30_27800 (MtgA) [WRH92176.1]
GT83 (2): RCC30_14725 (ArnT) [WRH94932.1]; RCC30_14675 (ArnT) [WRH94924.1]
GT119 (2): RCC30_25855 (RodA) [WRH95138.1]; RCC30_24340 (FtsW) [WRH95122.1]
GT121 (1): RCC30_10360 [WRH94226.1]
GTnc (4): RCC30_01865 [WRH92878.1]; RCC30_20910 (fragment) [WRH91089.1]; RCC30_13465 [WRH94727.1]; RCC30_07495 (PseG) [WRH93777.1]
PL1 (1): RCC30_09895 [WRH94147.1]
PL5 (1): RCC30_04455 [WRH93270.1]
PL7 (1): RCC30_27400 [WRH92109.1]
CE4 (1): RCC30_08465 (PuuE) [WRH93940.1]
CE11 (1): RCC30_24305 (LpxC) [WRH91635.1]
CBM48+GH13 (2): RCC30_15320 (TreZ) [WRH90186.1]; RCC30_15380 (GlgB) [WRH90193.1]
CBM50 (4): RCC30_29845 [WRH92505.1]; RCC30_02120 [WRH92917.1]; RCC30_00770 (LysM) [WRH92697.1]; RCC30_05345 [WRH95005.1]

Name of this entry: Pseudomonas fluorescens CFBP2392.